Amino Acid Metabolism in Pseudomonas borbori DSM 17834
Subsystem of EMBL GEMs Pseudomonas borbori DSM 17834, a genome-scale metabolic model of Pseudomonas borbori DSM 17834. It holds 5 reactions and 5 genes.
The model file names no subsystems; reactions are grouped by the subsystem or pathway that their identifiers have in BiGG, VMH, KEGG or MetaCyc, so a group may be only a fragment of its pathway.

1. L-alanine dehydrogenase (ALAD_L), EC 1.4.1.1
   L-Alanine + H2O + Nicotinamide adenine dinucleotide -> H+ + Nicotinamide adenine dinucleotide - reduced + Ammonium + Pyruvate  (cytosol)
   Genes: WP_090501957.1

2. Carboxyspermidine dehydrogenase (CSPMDDH), EC 1.5.1.43
   L-Aspartate 4-semialdehyde + H+ + Nicotinamide adenine dinucleotide phosphate - reduced + Putrescine -> H2O + Nicotinamide adenine dinucleotide phosphate + Carboxyspermidine  (cytosol)
   Genes: WP_090505035.1

3. Carboxynorspermidine decarboxylase (CSPMDDC), EC 4.1.1.96
   H+ + Carboxyspermidine -> CO2 + Spermidine  (cytosol)
   Genes: WP_090505031.1

4. Ornithine transacetylase (ORNTAC), EC 2.3.1.35
   N2-Acetyl-L-ornithine + L-Glutamate <-> N-Acetyl-L-glutamate + Ornithine  (cytosol)
   Genes: WP_090503397.1

5. Phosphoserine:homoserine phosphotransferase (STPT1)
   L-Homoserine + O-Phospho-L-serine -> O-Phospho-L-homoserine + L-Serine  (cytosol)
   Genes: WP_090501912.1

Genes: WP_090501957.1, WP_090505031.1, WP_090505035.1, WP_090503397.1, WP_090501912.1